Path2Models BMID000000140432: Tyrosine metabolism
Organism: Geobacillus kaustophilus (strain HTA426)
19 reactions and 25 genes.
The model assigns no subsystems; reactions are grouped by the KEGG pathway of their KEGG reaction, so a group may be only a fragment of its pathway. Arrows are two-way because the pipeline did not curate directions.

1. L-tyrosine:2-oxoglutarate aminotransferase, EC 2.6.1.1, 2.6.1.5, 2.6.1.57, 2.6.1.9
   2-oxoglutarate + L-tyrosine zwitterion ⇌ 3-(4-hydroxyphenyl)pyruvate + L-glutamate  (intracellular)
   Genes: GK2172 or GK2198
   KEGG R00734

2. L-Tyrosine:NAD+ oxidoreductase (deaminating), EC 1.4.1.20
   H2O + L-tyrosine zwitterion + NAD(+) ⇌ H(+) + NADH(2-) + NH4(+) + 3-(4-hydroxyphenyl)pyruvate  (intracellular)
   Genes: GK2031
   KEGG R09830

3. L-Tyrosine:oxygen oxidoreductase (deaminating), EC 1.4.3.2
   H(+) + H2O + dioxygen + L-tyrosine zwitterion ⇌ H(+) + NH4(+) + 3-(4-hydroxyphenyl)pyruvate + hydrogen peroxide  (intracellular)
   Genes: GK2172 or GK2198
   KEGG R00729

4. L-tyrosine:pyruvate aminotransferase, EC 2.6.1.58
   pyruvate + L-tyrosine zwitterion ⇌ 3-(4-hydroxyphenyl)pyruvate + L-alanine zwitterion  (intracellular)
   Genes: GK2172 or GK2198
   KEGG R09254

5. 3,4-dihydroxyphenylethyleneglycol:NAD+ oxidoreductase, EC 1.1.1.1
   3,4-dihydroxyphenylethyleneglycol + NAD(+) ⇌ H(+) + NADH(2-) + 3,4-dihydroxymandelaldehyde  (intracellular)
   Genes: GK0731 or GK0938 or GK2774 or MetaCyc_GJO7_3641_MONOMER or MetaCyc_GJO7_234_MONOMER or MetaCyc_GJO7_1013_MONOMER or MetaCyc_GJO7_1959_MONOMER or MetaCyc_GJO7_2040_MONOMER or MetaCyc_GJO7_2869_MONOMER or MetaCyc_GJO7_805_MONOMER
   KEGG R04880

6. 3,4-Dihydroxymandelaldehyde:NAD+ oxidoreductase, EC 1.2.1.3, 1.2.1.5
   H(+) + H(+) + NADH(2-) + 3,4-dihydroxymandelate ⇌ 3,4-dihydroxymandelaldehyde + H2O + NAD(+)  (intracellular)
   Genes: MetaCyc_GJO7_2867_MONOMER or MetaCyc_GJO7_3311_MONOMER
   KEGG R04882

7. 4-hydroxyphenylacetate,NADH:oxygen oxidoreductase (3-hydroxylating), EC 1.14.14.9
   H2O + (3,4-dihydroxyphenyl)acetate + NAD(+) ⇌ H(+) + NADH(2-) + dioxygen + 4-hydroxyphenylacetate  (intracellular)
   Genes: GK2138 or GK3034
   KEGG R02698

8. 3-Hydroxyphenylacetate,NADH:oxygen oxidoreductase (3-hydroxylating), EC 1.14.14.9
   H2O + (3,4-dihydroxyphenyl)acetate + NAD(+) ⇌ H(+) + NADH(2-) + 3-hydroxyphenylacetate + dioxygen  (intracellular)
   Genes: GK2138 or GK3034
   KEGG R03299

9. 5-carboxymethyl-2-hydroxymuconic-semialdehyde:NAD+ oxidoreductase, EC 1.1.1.312, 1.2.1.45, 1.2.1.60
   2 H(+) + NADH(2-) + (3E)-5-oxopent-3-ene-1,2,5-tricarboxylate ⇌ 5-Carboxymethyl-2-hydroxymuconic semialdehyde + H2O + NAD(+)  (intracellular)
   Genes: GK3028
   KEGG R04418

10. 5-carboxymethyl-2-hydroxymuconic-semialdehyde:NADP+ oxidoreductase, EC 1.1.1.312, 1.2.1.45
   H(+) + H(+) + (3E)-5-oxopent-3-ene-1,2,5-tricarboxylate + NADPH ⇌ 5-Carboxymethyl-2-hydroxymuconic semialdehyde + H2O + NADP(+)  (intracellular)
   Genes: GK3028
   KEGG R04419

11. 3,4-Dihydroxyphenylacetate:oxygen 2,3-oxidoreductase (decyclizing), EC 1.13.11.15
   H(+) + 5-Carboxymethyl-2-hydroxymuconic semialdehyde ⇌ dioxygen + (3,4-dihydroxyphenyl)acetate  (intracellular)
   Genes: MetaCyc_GJO7_3145_MONOMER
   KEGG R03303

12. 3,4-Dihydroxyphenylacetaldehyde:NAD+ oxidoreductase, EC 1.2.1.29, 1.2.1.3, 1.2.1.5
   2 H(+) + NADH(2-) + (3,4-dihydroxyphenyl)acetate ⇌ 3,4-dihydroxyphenylacetaldehyde + H2O + NAD(+)  (intracellular)
   Genes: MetaCyc_GJO7_2867_MONOMER or MetaCyc_GJO7_3311_MONOMER
   KEGG R03300

13. 3-Methoxy-4-hydroxyphenylglycolaldehyde:NAD+ oxidoreductase, EC 1.2.1.3, 1.2.1.5
   2 H(+) + NADH(2-) + vanillylmandelate ⇌ 3-methoxy-4-hydroxyphenylglycolaldehyde + H2O + NAD(+)  (intracellular)
   Genes: MetaCyc_GJO7_2867_MONOMER or MetaCyc_GJO7_3311_MONOMER
   KEGG R04891

14. 4-Hydroxyphenylethanol:NAD+ oxidoreductase, EC 1.1.1.1, 1.1.1.90
   H(+) + NADH(2-) + (4-hydroxyphenyl)acetaldehyde ⇌ 2-(4-hydroxyphenyl)ethanol + NAD(+)  (intracellular)
   Genes: MetaCyc_GJO7_3641_MONOMER or MetaCyc_GJO7_234_MONOMER or MetaCyc_GJO7_1013_MONOMER or MetaCyc_GJO7_1959_MONOMER or MetaCyc_GJO7_2040_MONOMER or MetaCyc_GJO7_2869_MONOMER or MetaCyc_GJO7_805_MONOMER
   KEGG R04304

15. Succinate-semialdehyde:NADP+ oxidoreductase, EC 1.2.1.16, 1.2.1.79
   2 H(+) + succinate(2-) + NADPH ⇌ 4-oxobutanoate + H2O + NADP(+)  (intracellular)
   KEGG R00714

16. 5-Carboxymethyl-2-hydroxymuconate delta2,delta4-2-oxo,delta3-isomerase, EC 5.3.3.10
   (3E)-5-oxopent-3-ene-1,2,5-tricarboxylate ⇌ 5-Carboxy-2-oxohept-3-enedioate  (intracellular)
   Genes: GK3029
   KEGG R04379

17. 5-oxopent-3-ene-1,2,5-tricarboxylate carboxy-lyase, EC 4.1.1.68
   H(+) + 5-Carboxy-2-oxohept-3-enedioate ⇌ CO(2) + 2-oxohept-3-enedioate  (intracellular)
   Genes: GK3030 or GK3031
   KEGG R04380

18. R04134, EC 5.3.3.-
   2-oxohept-3-enedioate ⇌ 2-Oxohept-3-enedioate  (intracellular)
   Genes: GK3030 or GK3031
   KEGG R04134

19. R03943, EC 2.1.1.-
   H(+) + S-adenosyl-L-homocysteine + Hordenine ⇌ S-adenosyl-L-methionine + N-methyltyraminium  (intracellular)
   Genes: GK0357 or GK0429 or GK1416
   KEGG R03943